# Penicillin and cephalosporin biosynthesis - Bacillus stercoris
KEGG pathway bstr00311
Organism: Bacillus stercoris (Prokaryotes > Bacteria > Bacilli > Bacillus)
The steps and any description are KEGG's general ones. This genome's genes are matched to them by orthology.
Class: Metabolism > Biosynthesis of other secondary metabolites

Reactions:
* Cephalosporin C => Deacetylcephalosporin C. Cephalosporin C + H2O <=> Deacetylcephalosporin C + Acetate (R03062, EC 3.1.1.41). Catalysed by cephalosporin-C deacetylase: cah (QI003_01825).
* Penicillin => 6-Aminopenicillanate. Penicillin + H2O <=> Carboxylate + 6-Aminopenicillanate (R02170, EC 3.5.1.11). Catalysed by penicillin V amidase: yxeI (QI003_23330).
